Nucleotides in Jannaschia rubra CECT 5088
Subsystem of EMBL GEMs Jannaschia rubra CECT 5088, a genome-scale metabolic model of Jannaschia rubra CECT 5088. It holds 4 reactions and 3 genes.
The model file names no subsystems; reactions are grouped by the subsystem or pathway that their identifiers have in BiGG, VMH, KEGG or MetaCyc, so a group may be only a fragment of its pathway.

1. Adenylate kinase (d form)
   DAMP + DATP <-> 2 DADP  (cytosol)
   Genes: WP_055681668.1 or WP_055681767.1

2. Adenylate kinase
   CMP + CTP <-> 2 CDP  (cytosol)
   Genes: WP_055681767.1

3. Adenylate kinase
   CTP + DCMP <-> CDP + DCDP  (cytosol)
   Genes: WP_055681767.1

4. Sulfate adenylyltransferase, EC 2.7.7.4
   ATP + H+ + Sulfate -> Adenosine 5'-phosphosulfate + Diphosphate  (cytosol)
   Genes: WP_055681629.1